Organism: Neoasaia chiangmaiensis. Proteins placed by automatic annotation (unreviewed entries).

Other members. Genes: acpP (A0U93_13730, A0A1U9KT09)

Pathway: KDO(2)-lipid A biosynthesis (glycolipid biosynthesis) in Neoasaia chiangmaiensis.
